EMBL GEMs Thiothrix lacustris DSM 21227: Amino Acid Metabolism
Organism: Thiothrix lacustris DSM 21227
4 reactions and 5 genes.
The model file names no subsystems; reactions are grouped by the subsystem or pathway that their identifiers have in BiGG, VMH, KEGG or MetaCyc, so a group may be only a fragment of its pathway.

1. L-alanine dehydrogenase (ALAD_L), EC 1.4.1.1
   L-Alanine + H2O + NAD+ => H+ + NADH + Ammonium + Pyruvate  (cytosol)
   Genes: WP_038140648.1

2. Ornithine transacetylase (ORNTAC), EC 2.3.1.35
   N2-Acetyl-L-ornithine + L-Glutamate <=> N-Acetyl-L-glutamate + Ornithine  (cytosol)
   Genes: WP_028490300.1 or WP_051542594.1

3. Phenylacetate-CoA ligase (hydroxyphenylacetate) (PACCOAL2), EC 6.2.1.-
   ATP + CoA + 4-Hydroxyphenylacetate => AMP + Diphosphate + 4 Hydroxyphenylacetyl CoA C29H42N7O18P3S  (cytosol)
   Genes: WP_028487990.1

4. Phosphoserine:homoserine phosphotransferase (STPT1)
   L-Homoserine + O-Phospho-L-serine => O-Phospho-L-homoserine + L-Serine  (cytosol)
   Genes: WP_028490048.1